beta-Lactam resistance - Cronobacter dublinensis
KEGG pathway cdm01501
Organism: Cronobacter dublinensis (Prokaryotes > Bacteria > Enterobacteria > Cronobacter)
Projected from a reference pathway through KEGG orthologs, so not all of it need apply to this organism.
Class: Human Diseases > Drug resistance: antimicrobial

## Interactions and regulation (reference wiring, genes placed by orthology)
Key: -> activation, -| inhibition, => induced expression, =| repressed expression, --- binding, -+- dissociation, ..> indirect effect, -/- lost interaction, ... state change.
AFK67_07325 [ompF] -> beta-Lactam antibiotics
beta-Lactam antibiotics -| mrcA; AFK67_06005 [mrdA]; AFK67_03620 [ftsI]; the complex of AFK67_05320 [acrB]/AFK67_20815 [adeB] + AFK67_05325 [acrA]/AFK67_20820 [adeA] + AFK67_17250 [tolC]/AFK67_10450 [oprM]
beta-Lactam antibiotics -> ampG; oppB group (oppB, oppD, AFK67_10615 [oppA], AFK67_11035 [oppA], AFK67_07490 [oppA], AFK67_11025 [oppC], AFK67_11015 [oppF]) (indirect effect)
oppB group -> AFK67_08035 [nagZ] (indirect effect)
ampG -> AFK67_08035 [nagZ] (indirect effect)
AFK67_14010 [ompC] -> beta-Lactam antibiotics
ampC -| beta-Lactam antibiotics

## Genes
AFK67_07325: porin [K09476]
AFK67_14010: hypothetical protein [K09475]
ampG (AFK67_05060): muropeptide transporter [K08218]
AFK67_08035: beta-hexosaminidase [K01207; EC 3.2.1.52]
ampC (AFK67_09730): D-alanyl-D-alanine carboxypeptidase [K01467; EC 3.5.2.6]
AFK67_10615: peptide ABC transporter substrate-binding protein [K15580]
AFK67_11035: peptide ABC transporter substrate-binding protein [K15580]
AFK67_07490: peptide ABC transporter substrate-binding protein [K15580]
oppB (AFK67_11030): oligopeptide transporter permease [K15581]
AFK67_11025: peptide ABC transporter permease [K15582]
oppD (AFK67_11020): oligopeptide transporter ATP-binding component [K15583]
AFK67_11015: peptide ABC transporter ATP-binding protein [K10823]
AFK67_05325: multidrug transporter [K03585]
AFK67_05320: multidrug transporter [K18138]
AFK67_10450: transporter [K18139]
AFK67_20820: acriflavin resistance protein AcrE [K18145]
AFK67_20815: acriflavine resistance protein B [K18146]
AFK67_17250: hypothetical protein [K12340]
mrcA (AFK67_19120): penicillin-binding protein 1A [K05366; EC 2.4.99.28, 3.4.16.4]
AFK67_06005: penicillin-binding protein 2 [K05515; EC 3.4.16.4]
AFK67_03620: cell division protein FtsI [K03587; EC 3.4.16.4]
